Organism: Saccharum spontaneum
Source: MapMan bin assignment (PLAZA 5.0)

Genes assigned to this bin (4):
Sspon.07G0004640-2B, Sspon.05G0039090-1D, Sspon.07G0004640-1A, Sspon.07G0004640-3C

MapMan bin: Protein biosynthesis > ribosome biogenesis > rRNA biosynthesis > post-transcriptional rRNA modification > pseudouridylation > H/ACA small nucleolar ribonucleoprotein (snoRNP) rRNA pseudouridylation complex > non-core component Nhp2/Naf1
Identifier: 17.1.1.2.2.1.4
Parent bin: Protein biosynthesis > ribosome biogenesis > rRNA biosynthesis > post-transcriptional rRNA modification > pseudouridylation > H/ACA small nucleolar ribonucleoprotein (snoRNP) rRNA pseudouridylation complex
